Trehalose biosynthesis in Agromyces atrinae

Class: Glycan biosynthesis. Proteins placed by automatic annotation (unreviewed entries).

Member: alpha,alpha-trehalose-phosphate synthase (UDP-forming) (EC 2.4.1.15). Genes: ESP50_14805 (A0A4Q2M6P4)
  D-glucose 6-phosphate + UDP-alpha-D-glucose = alpha,alpha-trehalose 6-phosphate + UDP + H(+) [RHEA:18889]
Other members. Genes: treZ (ESP50_00955, A0A4Q2M8U4)
